N(7)-methylguanine-tRNA biosynthesis in Penicillium griseofulvum

Class: tRNA modification. Proteins placed by automatic annotation (unreviewed entries).

Member: tRNA (guanine(46)-N(7))-methyltransferase (EC 2.1.1.33). Genes: TRM8 (PGRI_063680, A0A135LPB2)
  guanosine(46) in tRNA + S-adenosyl-L-methionine = N(7)-methylguanosine(46) in tRNA + S-adenosyl-L-homocysteine [RHEA:42708]
Other members. Genes: PGRI_005600 (A0A135LX18)
